Polyketide sugar unit biosynthesis - Gluconobacter japonicus
KEGG pathway gjo00523
Organism: Gluconobacter japonicus (Prokaryotes > Bacteria > Alphaproteobacteria > Gluconobacter)
The steps and any description are KEGG's general ones. This genome's genes are matched to them by orthology.
Only part of this genome's gene assignments is listed here.
Class: Metabolism > Metabolism of terpenoids and polyketides

[Reactions]
  dTDP-glucose => dTDP-4-oxo-6-deoxy-D-glucose. dTDP-glucose <=> dTDP-4-oxo-6-deoxy-D-glucose + H2O (R06513, EC 4.2.1.46). Catalysed by dTDP-glucose 4,6-dehydratase: rfbB (ACQW08_12530).
